Starch and sucrose metabolism - Antechinus flavipes (yellow-footed antechinus)
KEGG pathway afz00500
Organism: Antechinus flavipes (yellow-footed antechinus) (Eukaryotes > Animals > Mammals > other Metatheria)
Projected from a reference pathway through KEGG orthologs, so not all of it need apply to this organism.
Class: Metabolism > Carbohydrate metabolism

## Glycogen biosynthesis, glucose-1P => glycogen/starch (module M00854, complete in this genome)
1) D-Glucose 1-phosphate => UDP-glucose. UTP + D-Glucose 1-phosphate <=> Diphosphate + UDP-glucose (R00289, EC 2.7.7.9). Catalysed by UTP--glucose-1-phosphate uridylyltransferase: UGP2 (127548131).
2) UDP-glucose => Amylose. UDP-glucose + Amylose <=> UDP + Amylose (R00292, EC 2.4.1.11). Catalysed by glycogen synthase: GYS1 (127556548), GYS2 (127564537); glycogenin: GYG1 (127552964), GYG2 (127553674).
3) From the substrate of step 1: D-Glucose 1-phosphate => ADP-glucose. Reaction R00948. No gene is listed for this step.
4) ADP-glucose => Amylose. Reaction R02421. No gene is listed for this step.
5) Amylose <=> Starch (R02110, EC 2.4.1.18). Catalysed by 1,4-alpha-glucan branching enzyme: GBE1 (127553559).

## Glycogen degradation, glycogen => glucose-6P (module M00855, complete in this genome)
1) Starch => D-Glucose 1-phosphate. Starch + Orthophosphate <=> Amylose + D-Glucose 1-phosphate (R02111, EC 2.4.1.1). Catalysed by glycogen phosphorylase: PYGM (127540082), PYGB (127548413), 127549785; glycogen debranching enzyme: AGL (127559464).
2) D-Glucose 1-phosphate <=> D-Glucose 6-phosphate (R08639, EC 5.4.2.2). Catalysed by phosphoglucomutase: PGM1 (127563210).

## Further reactions
D-Glucose => D-Glucose 6-phosphate. ATP + D-Glucose <=> ADP + D-Glucose 6-phosphate (R00299, EC 2.7.1.1, 2.7.1.2). Catalysed by hexokinase: 127548201, HK3 (127550266), HK1 (127552092), HKDC1 (127552093); glucokinase: GCK (127548834).
D-Glucose 6-phosphate => D-Glucose. D-Glucose 6-phosphate + H2O <=> D-Glucose + Orthophosphate (R00303, EC 3.1.3.9). Catalysed by glucose-6-phosphatase: G6PC2 (127558014), G6PC1 (127560091), G6PC3 (127560332).
D-Glucose 6-phosphate <=> D-Fructose 6-phosphate (R00771, EC 5.3.1.9). Catalysed by glucose-6-phosphate isomerase: GPI (127550621).
D-Glucose 1-phosphate => alpha-D-Glucose 1,6-bisphosphate. 3-Phospho-D-glyceroyl phosphate + D-Glucose 1-phosphate <=> 3-Phospho-D-glycerate + alpha-D-Glucose 1,6-bisphosphate (R01660, EC 2.7.1.106). Catalysed by glucose-1,6-bisphosphate synthase: PGM2L1 (127555087).
Cellobiose => D-Glucose. Cellobiose + H2O <=> 2 D-Glucose (R00306, EC 3.2.1.21). Catalysed by beta-glucosidase: 127540253.
Cellodextrin => Cellobiose + D-Glucose. Cellodextrin + (n-2) H2O <=> (n-2) D-Glucose + Cellobiose (R02887, EC 3.2.1.21). Catalysed by beta-glucosidase: 127540253.
Starch => D-Glucose. Starch + H2O <=> D-Glucose + Starch (R01790, EC 3.2.1.3). Catalysed by maltase-glucoamylase: MGAM (127563943).
Starch <=> Dextrin + Maltose (R02112, EC 3.2.1.1). Catalysed by alpha-amylase: 127559437.
Maltose => D-Glucose. Maltose + H2O <=> 2 D-Glucose (R00028, EC 3.2.1.20). Catalysed by maltase-glucoamylase: MGAM; neutral alpha-glucosidase C: GANC (127549277).
Dextrin => D-Glucose. Dextrin + H2O <=> D-Glucose + Dextrin (R01791, EC 3.2.1.10, 3.2.1.3). Catalysed by sucrase-isomaltase: SI (127552844); maltase-glucoamylase: MGAM.
Maltodextrin => Maltose. Maltodextrin + H2O <=> Maltose (R11262, EC 3.2.1.1). Catalysed by alpha-amylase: 127559437.
UDP-glucose => D-Glucose 1-phosphate. UDP-glucose + H2O <=> UMP + D-Glucose 1-phosphate (R00287, EC 3.6.1.9). Catalysed by ectonucleotide pyrophosphatase/phosphodiesterase family member 1/3: ENPP1 (127562211), ENPP3 (127562213).
Sucrose => D-Glucose + D-Fructose. Sucrose + H2O <=> D-Fructose + D-Glucose (R00801, EC 3.2.1.10, 3.2.1.20, 3.2.1.48). Catalysed by sucrase-isomaltase: SI; maltase-glucoamylase: MGAM; neutral alpha-glucosidase C: GANC.
D-Fructose => D-Fructose 6-phosphate. ATP + D-Fructose <=> ADP + D-Fructose 6-phosphate (R00760, EC 2.7.1.1). Catalysed by hexokinase: 127548201, HK3, HK1, HKDC1.
Isomaltose => D-Glucose. Isomaltose + H2O <=> alpha-D-Glucose + D-Glucose (R01718, EC 3.2.1.10). Catalysed by sucrase-isomaltase: SI.
beta-D-Glucoside => D-Glucose. beta-D-Glucoside + H2O <=> D-Glucose + ROH (R03527, EC 3.2.1.21). Catalysed by beta-glucosidase: 127540253.

## Other genes on the map
PGM2 (127540045): phosphopentomutase [K15779; EC 5.4.2.2, 5.4.2.7]

## Modules complete in this genome
Glycogen degradation, glycogen => glucose-6P (M00855)
Glycogen biosynthesis, glucose-1P => glycogen/starch (M00854)
